Pathway: Terpenoid backbone biosynthesis - Bilophila wadsworthia
KEGG pathway bws00900
Organism: Bilophila wadsworthia (Prokaryotes > Bacteria > Thermodesulfobacteriota > Bilophila)
Genes are placed on KEGG's reference pathway by orthology. The organism may not use every step.
Only part of this genome's gene assignments is listed here.
Class: Metabolism > Metabolism of terpenoids and polyketides

Terpenoids, also known as isoprenoids, are a large class of natural products consisting of isoprene (C5) units. There are two biosynthetic pathways, the mevalonate pathway and the non-mevalonate pathway or the MEP/DOXP pathway, for the terpenoid building blocks: isopentenyl diphosphate (IPP) and dimethylallyl diphosphate (DMAPP). The action of prenyltransferases then generates higher-order building blocks: geranyl diphosphate (GPP), farsenyl diphosphate (FPP), and geranylgeranyl diphosphate (GGPP), which are the precursors of monoterpenoids (C10), sesquiterpenoids (C15), and diterpenoids (C20), respectively. Condensation of these building blocks gives rise to the precursors of sterols (C30) and carotenoids (C40). The MEP/DOXP pathway is absent in higher animals and fungi, but in green plants the MEP/DOXP and mevalonate pathways co-exist in separate cellular compartments. The MEP/DOXP pathway, operating in the plastids, is responsible for the formation of essential oil monoterpenes and linalyl acetate, some sesquiterpenes, diterpenes, and carotenoids and phytol. The mevalonate pathway, operating in the cytosol, gives rise to triterpenes, sterols, and most sesquiterpenes.

## Reactions
* 4-(Cytidine 5'-diphospho)-2-C-methyl-D-erythritol => 2-Phospho-4-(cytidine 5'-diphospho)-2-C-methyl-D-erythritol. 4-(Cytidine 5'-diphospho)-2-C-methyl-D-erythritol + ATP <=> 2-Phospho-4-(cytidine 5'-diphospho)-2-C-methyl-D-erythritol + ADP (R05634, EC 2.7.1.148). Catalysed by 4-diphosphocytidyl-2-C-methyl-D-erythritol kinase: WCP94_002009.

## Modules complete in this genome
* C5 isoprenoid biosynthesis, non-mevalonate pathway (M00096)
